Organism: Elaeis guineensis
Source: MapMan bin assignment (PLAZA 5.0)

TRNA (2):
p5.00_sc00354_p0006, p5.00_sc00291_p0004

RRNA methylation (1):
p5.00_sc00019_p0257

C-to-U editing (72):
p5.00_sc00001_p0049 p5.00_sc00001_p0198 p5.00_sc00001_p0306 p5.00_sc00001_p0498 p5.00_sc00001_p0614 p5.00_sc00001_p0649 p5.00_sc00003_p0325 p5.00_sc00003_p0397 p5.00_sc00003_p0417 p5.00_sc00006_p0077 p5.00_sc00007_p0191 p5.00_sc00007_p0227 p5.00_sc00009_p0008 p5.00_sc00009_p0011 p5.00_sc00009_p0165 p5.00_sc00009_p0170 p5.00_sc00011_p0027 p5.00_sc00013_p0111 p5.00_sc00028_p0097 p5.00_sc00034_p0025 p5.00_sc00034_p0046 p5.00_sc00035_p0027 p5.00_sc00037_p0122 p5.00_sc00041_p0035 p5.00_sc00045_p0061
p5.00_sc00046_p0034 p5.00_sc00046_p0059 p5.00_sc00046_p0064 p5.00_sc00054_p0128 p5.00_sc00060_p0033 p5.00_sc00060_p0097 p5.00_sc00061_p0011 p5.00_sc00071_p0068 p5.00_sc00079_p0041 p5.00_sc00083_p0012 p5.00_sc00092_p0052 p5.00_sc00093_p0007 p5.00_sc00093_p0023 p5.00_sc00094_p0030 p5.00_sc00099_p0001 p5.00_sc00102_p0027 p5.00_sc00104_p0008 p5.00_sc00105_p0042 p5.00_sc00113_p0060 p5.00_sc00125_p0005 p5.00_sc00133_p0016 p5.00_sc00134_p0047 p5.00_sc00136_p0025 p5.00_sc00137_p0006 p5.00_sc00151_p0042
p5.00_sc00160_p0021 p5.00_sc00166_p0073 p5.00_sc00177_p0006 p5.00_sc00189_p0004 p5.00_sc00221_p0011 p5.00_sc00224_p0005 p5.00_sc00228_p0011 p5.00_sc00291_p0020 p5.00_sc00300_p0002 p5.00_sc00410_p0021 p5.00_sc00466_p0002 p5.00_sc00591_p0004 p5.00_sc00887_p0001 p5.00_sc01033_p0001 p5.00_sc01248_p0002 p5.00_sc01297_p0003 p5.00_sc01335_p0001 p5.00_sc01577_p0002 p5.00_sc02023_p0001 p5.00_sc02706_p0001 p5.00_sc08923_p0001 p5.00_sc21558_p0001

A-to-I editing (1):
p5.00_sc00063_p0056

MapMan bin: RNA processing > organelle machinery > RNA modification
Identifier: 16.11.3
Parent bin: RNA processing > organelle machinery
Child terms with annotated genes: RNA processing > organelle machinery > RNA modification > tRNA modification (2); RNA processing > organelle machinery > RNA modification > rRNA methylation (1); RNA processing > organelle machinery > RNA modification > C-to-U RNA editing (72); RNA processing > organelle machinery > RNA modification > A-to-I RNA editing (1)
